Pathway: Valine, leucine and isoleucine biosynthesis - Loa loa (eye worm)
KEGG pathway loa00290
Organism: Loa loa (eye worm) (Eukaryotes > Animals > other Ecdysozoa > Nematodes)
Derived from the reference map by orthology, which does not show that the pathway is active here.
Class: Metabolism > Amino acid metabolism

## Reactions
- 3-Methyl-2-oxobutanoic acid => L-Valine. L-Valine + 2-Oxoglutarate <=> 3-Methyl-2-oxobutanoic acid + L-Glutamate (R01214, EC 2.6.1.42). Catalysed by branched-chain amino acid aminotransferase: LOAG_04874.
- (S)-3-Methyl-2-oxopentanoic acid => L-Isoleucine. L-Isoleucine + 2-Oxoglutarate <=> (S)-3-Methyl-2-oxopentanoic acid + L-Glutamate (R02199, EC 2.6.1.42). Catalysed by branched-chain amino acid aminotransferase: LOAG_04874.
- L-Leucine <=> 4-Methyl-2-oxopentanoate. L-Leucine + 2-Oxoglutarate <=> 4-Methyl-2-oxopentanoate + L-Glutamate (R01090, EC 2.6.1.42). Catalysed by branched-chain amino acid aminotransferase: LOAG_04874.

## Compounds on the reference map, across all species
Pyruvate; Acetyl-CoA; 2-Oxobutanoate; L-Leucine; 3-Methyl-2-oxobutanoic acid; L-Valine; L-Threonine; 4-Methyl-2-oxopentanoate; L-Isoleucine; (S)-3-Methyl-2-oxopentanoic acid; 2-Methylmaleate; alpha-Isopropylmalate; (R)-2-Methylmalate; 2-Isopropylmaleate; 3-Hydroxy-3-methyl-2-oxobutanoic acid; (2S)-2-Isopropyl-3-oxosuccinate; (R)-2,3-Dihydroxy-3-methylbutanoate; (2R,3S)-3-Isopropylmalate; (S)-2-Aceto-2-hydroxybutanoate; (R)-2,3-Dihydroxy-3-methylpentanoate; (S)-2-Acetolactate; D-erythro-3-Methylmalate; (R)-3-Hydroxy-3-methyl-2-oxopentanoate

## Related pathways
- Glycine, serine and threonine metabolism; Valine, leucine and isoleucine degradation; Pyruvate metabolism
